L-threonine degradation via oxydo-reductase pathway in Aliigemmobacter aestuarii

Class: Amino-acid degradation. Proteins placed by automatic annotation (unreviewed entries).

Sub-pathway: glycine from L-threonine
Step 2 of 2: glycine C-acetyltransferase (EC 2.3.1.29). Genes: kbl (E7811_00550, A0A4S3MP75)
  glycine + acetyl-CoA = (2S)-2-amino-3-oxobutanoate + CoA [RHEA:20736]
